Pathway: Cobalamin transport and metabolism - Ancylobacter sp. TS-1
KEGG pathway anc04980
Organism: Ancylobacter sp. TS-1 (Prokaryotes > Bacteria > Alphaproteobacteria > Ancylobacter)
The steps and any description are KEGG's general ones. This genome's genes are matched to them by orthology.
Class: Organismal Systems > Digestive system

Interactions and regulation (reference wiring, genes placed by orthology):
GBB76_11365 [MMAB] activates Cob(II)alamin by binding.
Cobamide coenzyme activates scpA/GBB76_17660 [MUT].
Cobamide coenzyme binds meaB.
meaB binds scpA/GBB76_17660 [MUT].

Genes:
GBB76_11365: cob(I)yrinic acid a,c-diamide adenosyltransferase [K00798; EC 2.5.1.17]
meaB (GBB76_00305): methylmalonyl Co-A mutase-associated GTPase MeaB [K07588; EC 3.6.5.-]
scpA (GBB76_17650): methylmalonyl-CoA mutase [K01847; EC 5.4.99.2]
GBB76_17660: methylmalonyl-CoA mutase [K01847; EC 5.4.99.2]
metH (GBB76_06455): methionine synthase [K00548; EC 2.1.1.13]
